# Amino acid metabolism > biosynthesis > aspartate family > aspartate-derived amino acids > bifunctional homoserine dehydrogenase and aspartate kinase

Organism: Sequoiadendron giganteum
Source: MapMan bin assignment (PLAZA 5.0)

Genes assigned to this bin (2):
- SEGI_15548
- SEGI_36113

Identifier: 4.1.2.2.4
Parent bin: Amino acid metabolism > biosynthesis > aspartate family > aspartate-derived amino acids
